Photosystem I in Methanolinea sp.

Genome GCA_016699325.1 (Euryarchaeota); 1 of 17 orthologous groups present.

- Ycf37, Photosystem I assembly protein Ycf37, contains TPR repeats (COG5714): IPI71_08175 (QQR70628.1, 750 aa), IPI71_08585 (QQR70699.1, 195 aa)
Not found in this genome: PsaA (COG5701), PsaB (COG5702), PsaC (COG5703), PsaD (COG5704), PsaE (COG5705), PsaF (COG5706), PsaI (COG5707), PsaJ (COG5708), PsaK (COG5709), PsaL (COG5710), PsaM (COG5711), Ycf4 (COG5712), Ycf3 (COG5713), Ycf33 (COG5715), LHCA5 (COG5743), PsaX (COG5745)
